Organism: Homo sapiens
Evidence: text mining, prediction, high-throughput screens or automatic expansion of pathway diagrams; not curated as such by hand

Text-mined or predicted regulation:
1. Transcription factors without a cited paper, each regulates transcription of [this gene product]: CTCF, EGR1, FOXP1 [PAZAR, DoRothEA confidence D]

Intercellular roles and location: transmembrane

Target: MROH9
Identifier: Q5TGP6
Protein name: Maestro heat-like repeat-containing protein family member 9